# One carbon pool by folate - Stenotrophomonas rhizophila
KEGG pathway srh00670
Organism: Stenotrophomonas rhizophila (Prokaryotes > Bacteria > other Gammaproteobacteria > Stenotrophomonas)
Genes are placed on KEGG's reference pathway by orthology. The organism may not use every step.
Class: Metabolism > Metabolism of cofactors and vitamins

Betaine biosynthesis, choline => betaine (module M00555, complete in this genome)
1) Choline => Betaine aldehyde. Choline + Acceptor <=> Betaine aldehyde + Reduced acceptor (R01025, EC 1.1.99.1). Catalysed by choline dehydrogenase: BAY15_3154.
2) Betaine aldehyde => Betaine. Betaine aldehyde + NAD+ + H2O <=> Betaine + NADH + 2 H+ (R02565, EC 1.2.1.8). Catalysed by betaine-aldehyde dehydrogenase: BAY15_3153. Alternatively: Betaine aldehyde + NADP+ + H2O <=> Betaine + NADPH + 2 H+ (R02566, EC 1.2.1.8). Catalysed by betaine-aldehyde dehydrogenase: BAY15_3153.

Cysteine biosynthesis, homocysteine + serine => cysteine (module M00338, complete in this genome)
1) L-Serine + L-Homocysteine => L-Cystathionine. L-Serine + L-Homocysteine <=> L-Cystathionine + H2O (R01290, EC 4.2.1.22). Catalysed by cystathionine beta-synthase: BAY15_0692.
2) L-Cystathionine => L-Cysteine. L-Cystathionine + H2O <=> L-Cysteine + Ammonia + 2-Oxobutanoate (R01001, EC 4.4.1.1). Catalysed by cystathionine gamma-lyase: BAY15_0693.

Methionine degradation (module M00035, partly present)
1) L-Methionine => S-Adenosyl-L-methionine. Orthophosphate + Diphosphate + S-Adenosyl-L-methionine <=> ATP + L-Methionine + H2O (R00177, EC 2.5.1.6). Catalysed by S-adenosylmethionine synthetase: BAY15_0825.
2) S-Adenosyl-L-methionine => S-Adenosyl-L-homocysteine. Reaction R04858. No gene is listed for this step.
3) S-Adenosyl-L-homocysteine => L-Homocysteine. S-Adenosyl-L-homocysteine + H2O <=> Adenosine + L-Homocysteine (R00192, EC 3.13.2.1). Catalysed by adenosylhomocysteinase: BAY15_0821.
4) L-Serine + L-Homocysteine => L-Cystathionine. Reaction R01290 (BAY15_0692), as in step 1 of module M00338.

C1-unit interconversion, prokaryotes (module M00140, partly present)
1) Tetrahydrofolate <=> 5,10-Methylenetetrahydrofolate. 5,10-Methylenetetrahydrofolate + Glycine + H2O <=> Tetrahydrofolate + L-Serine (R00945, EC 2.1.2.1). Catalysed by glycine hydroxymethyltransferase: BAY15_0776.
2) 5,10-Methylenetetrahydrofolate <=> 5,10-Methenyltetrahydrofolate. 5,10-Methylenetetrahydrofolate + NADP+ <=> 5,10-Methenyltetrahydrofolate + NADPH (R01220, EC 1.5.1.5). Catalysed by methylenetetrahydrofolate dehydrogenase (NADP+) / methenyltetrahydrofolate cyclohydrolase: BAY15_1716.
3) 5,10-Methenyltetrahydrofolate <=> 10-Formyltetrahydrofolate. 5,10-Methenyltetrahydrofolate + H2O <=> 10-Formyltetrahydrofolate + H+ (R01655, EC 3.5.4.9). Catalysed by methylenetetrahydrofolate dehydrogenase (NADP+) / methenyltetrahydrofolate cyclohydrolase: BAY15_1716.
4) 10-Formyltetrahydrofolate <=> Tetrahydrofolate. Reaction R00943. No gene is listed for this step.

Further reactions
- 5-Methyltetrahydrofolate <=> Tetrahydrofolate. 5-Methyltetrahydrofolate + L-Homocysteine <=> Tetrahydrofolate + L-Methionine (R00946, EC 2.1.1.13). Catalysed by 5-methyltetrahydrofolate--homocysteine methyltransferase: BAY15_2358, BAY15_2359.
- Tetrahydrofolate <=> 5,10-Methylenetetrahydrofolate. [Protein]-S8-aminomethyldihydrolipoyllysine + Tetrahydrofolate <=> Dihydrolipoylprotein + 5,10-Methylenetetrahydrofolate + Ammonia (R04125, EC 2.1.2.10). Catalysed by glycine cleavage system T protein (aminomethyltransferase): BAY15_2828.
- 5,10-Methylenetetrahydrofolate <=> Dihydrofolate. dUMP + 5,10-Methylenetetrahydrofolate <=> Dihydrofolate + dTMP (R02101, EC 2.1.1.45). Catalysed by thymidylate synthase: BAY15_0849.
- Dihydrofolate <=> Tetrahydrofolate. Tetrahydrofolate + NAD+ <=> Dihydrofolate + NADH + H+ (R00936, EC 1.5.1.3). Catalysed by dihydrofolate reductase: BAY15_0851.
- Dihydrofolate <=> Tetrahydrofolate. Tetrahydrofolate + NADP+ <=> Dihydrofolate + NADPH + H+ (R00939, EC 1.5.1.3). Catalysed by dihydrofolate reductase: BAY15_0851.
- 5,10-Methylenetetrahydrofolate => 5-Methyltetrahydrofolate. 5-Methyltetrahydrofolate + NAD+ <=> 5,10-Methylenetetrahydrofolate + NADH + H+ (R07168, EC 1.5.1.54). Catalysed by methylenetetrahydrofolate reductase (NADH): BAY15_0816.
- 5,10-Methenyltetrahydrofolate => Folinic acid. Folinic acid <=> 5,10-Methenyltetrahydrofolate + H2O (R02300, EC 2.1.2.10). Catalysed by glycine cleavage system T protein (aminomethyltransferase): BAY15_2828.
- Folinic acid => 5,10-Methenyltetrahydrofolate. ATP + Folinic acid + H+ <=> ADP + Orthophosphate + 5,10-Methenyltetrahydrofolate (R02301, EC 6.3.3.2). Catalysed by 5-formyltetrahydrofolate cyclo-ligase: BAY15_3027.
- 5,10-Methenyltetrahydrofolate => Tetrahydrofolate. 5'-Phosphoribosylglycinamide + 5,10-Methenyltetrahydrofolate + H2O <=> 5'-Phosphoribosyl-N-formylglycinamide + Tetrahydrofolate (R04326, EC 2.1.2.2). Catalysed by phosphoribosylglycinamide formyltransferase 1: BAY15_1120.
- 10-Formyltetrahydrofolate => Tetrahydrofolate. 10-Formyltetrahydrofolate + H2O <=> Formate + Tetrahydrofolate (R00944, EC 3.5.1.10). Catalysed by formyltetrahydrofolate deformylase: BAY15_0345.
- 10-Formyltetrahydrofolate <=> Tetrahydrofolate. 10-Formyltetrahydrofolate + 5'-Phosphoribosylglycinamide <=> Tetrahydrofolate + 5'-Phosphoribosyl-N-formylglycinamide (R04325, EC 2.1.2.2). Catalysed by phosphoribosylglycinamide formyltransferase 1: BAY15_1120.
- 10-Formyltetrahydrofolate <=> Tetrahydrofolate. 10-Formyltetrahydrofolate + 1-(5'-Phosphoribosyl)-5-amino-4-imidazolecarboxamide <=> Tetrahydrofolate + 1-(5'-Phosphoribosyl)-5-formamido-4-imidazolecarboxamide (R04560, EC 2.1.2.3). Catalysed by phosphoribosylaminoimidazolecarboxamide formyltransferase / IMP cyclohydrolase: BAY15_3399.
- Folate => Tetrahydrofolate. Tetrahydrofolate + 2 NAD+ <=> Folate + 2 NADH + 2 H+ (R00937, EC 1.5.1.3). Catalysed by dihydrofolate reductase: BAY15_0851.
- Folate => Tetrahydrofolate. Tetrahydrofolate + 2 NADP+ <=> Folate + 2 NADPH + 2 H+ (R00940, EC 1.5.1.3). Catalysed by dihydrofolate reductase: BAY15_0851.
- Folate <=> Dihydrofolate. Dihydrofolate + NAD+ <=> Folate + NADH + H+ (R02235, EC 1.5.1.3). Catalysed by dihydrofolate reductase: BAY15_0851.
- Folate <=> Dihydrofolate. Dihydrofolate + NADP+ <=> Folate + NADPH + H+ (R02236, EC 1.5.1.3). Catalysed by dihydrofolate reductase: BAY15_0851.

Other genes on the map
- BAY15_2758: glycine dehydrogenase [K00281; EC 1.4.4.2]
- BAY15_2380: dihydrolipoamide dehydrogenase [K00382; EC 1.8.1.4]
- BAY15_3267: dihydrolipoamide dehydrogenase [K00382; EC 1.8.1.4]
- BAY15_2827: glycine cleavage system protein H [K02437]

Modules complete in this genome
- Tetrahydrofolate biosynthesis, GTP => THF (M00126)
- Cysteine biosynthesis, homocysteine + serine => cysteine (M00338)
- Betaine biosynthesis, choline => betaine (M00555)
- Glycine cleavage system (M00621)
